Organism: Aspergillus awamori. Proteins placed by automatic annotation (unreviewed entries).

Sub-pathway: UMP from uridine
Step 1 of 1: uridine/cytidine kinase (EC 2.7.1.48). Genes: AAWM_03720 (A0A401KNI7)
  cytidine + ATP = CMP + ADP + H(+) [RHEA:24674]
  uridine + ATP = UMP + ADP + H(+) [RHEA:16825]

Pathway: UMP biosynthesis via salvage pathway (pyrimidine metabolism) in Aspergillus awamori.
